# Redox homeostasis > ascorbate-based redox regulation > ascorbate metabolism > L-gulose and D-gluconorate biosynthesis pathways > L-gulono-1,4-lactone oxidase (GULLO)

Organism: Musa acuminata
Source: MapMan bin assignment (PLAZA 5.0)

Genes assigned to this bin (7):
Ma02_g10550 Ma02_g10560 Ma02_g10570 Ma02_g10580 Ma02_g10590 Ma04_g04820 Ma04_g10500

Identifier: 10.5.6.2.1
Parent bin: Redox homeostasis > ascorbate-based redox regulation > ascorbate metabolism > L-gulose and D-gluconorate biosynthesis pathways
